Pathway: Tyrosine metabolism - Drosophila simulans
KEGG pathway dsi00350
Organism: Drosophila simulans (Eukaryotes > Animals > Insects > Diptera)
The steps and any description are KEGG's general ones. This genome's genes are matched to them by orthology.
Class: Metabolism > Amino acid metabolism

[Tyrosine degradation, tyrosine => homogentisate (module M00044, complete in this genome)]
1. L-Tyrosine <=> 3-(4-Hydroxyphenyl)pyruvate. L-Tyrosine + 2-Oxoglutarate <=> 3-(4-Hydroxyphenyl)pyruvate + L-Glutamate (R00734, EC 2.6.1.1, 2.6.1.5). Catalysed by tyrosine aminotransferase: Dsim_GD17166 (Dsimw501_GD17166); aspartate aminotransferase, cytoplasmic: Dsim_GD11164 (Dsimw501_GD11164); aspartate aminotransferase, mitochondrial: Dsim_GD22881 (Dsimw501_GD22881).
2. 3-(4-Hydroxyphenyl)pyruvate => Homogentisate. 3-(4-Hydroxyphenyl)pyruvate + Oxygen <=> Homogentisate + CO2 (R02521, EC 1.13.11.27). Catalysed by 4-hydroxyphenylpyruvate dioxygenase: Dsim_GD12185 (Dsimw501_GD12185).
3. Homogentisate => 4-Maleylacetoacetate. Homogentisate + Oxygen <=> 4-Maleylacetoacetate (R02519, EC 1.13.11.5). Catalysed by homogentisate 1,2-dioxygenase: Dsim_GD23768 (Dsimw501_GD23768).
4. 4-Maleylacetoacetate <=> 4-Fumarylacetoacetate (R03181, EC 5.2.1.2). Catalysed by maleylacetoacetate isomerase: Dsim_GD20795 (Dsimw501_GD20795), Dsim_GD20796 (Dsimw501_GD20796).
5. 4-Fumarylacetoacetate => Acetoacetate + Fumarate. Acetoacetate + Fumarate <=> 4-Fumarylacetoacetate + H2O (R01364, EC 3.7.1.2). Catalysed by fumarylacetoacetase: Dsim_GD13297 (Dsimw501_GD13297).

[Catecholamine biosynthesis, tyrosine => dopamine => noradrenaline => adrenaline (module M00042, partly present)]
1. L-Tyrosine => 3,4-Dihydroxy-L-phenylalanine. L-Tyrosine + Oxygen <=> 3,4-Dihydroxy-L-phenylalanine + H2O (R00731, EC 1.14.18.1). Catalysed by tyrosinase: Dsim_GD11733 (Dsimw501_GD11733), Dsim_GD25430 (Dsimw501_GD25430). Alternatively: Tetrahydrobiopterin + L-Tyrosine + Oxygen <=> 3,4-Dihydroxy-L-phenylalanine + Dihydrobiopterin + H2O (R01815, EC 1.14.16.2). Catalysed by tyrosine 3-monooxygenase: Dsim_GD13115 (Dsimw501_GD13115).
2. 3,4-Dihydroxy-L-phenylalanine => Dopamine. 3,4-Dihydroxy-L-phenylalanine <=> Dopamine + CO2 (R02080, EC 4.1.1.28). Catalysed by aromatic-L-amino-acid/L-tryptophan decarboxylase: Dsim_Ddc (Dsimw501_GD21778).
3. Dopamine => L-Noradrenaline. Dopamine + 2 Ascorbate + Oxygen <=> L-Noradrenaline + 2 Monodehydroascorbate + H2O (R02535, EC 1.14.17.1). Catalysed by dopamine beta-monooxygenase: Dsim_Tbh (Dsimw501_GD16874).
4. L-Noradrenaline => L-Adrenaline. Reaction R02533. No gene is listed for this step.

[Further reactions]
3,4-Dihydroxy-L-phenylalanine => 3,4-Dihydroxyphenylacetaldehyde. 3,4-Dihydroxy-L-phenylalanine + Oxygen + H2O <=> 3,4-Dihydroxyphenylacetaldehyde + CO2 + Ammonia + Hydrogen peroxide (R11916, EC 4.1.1.107). Catalysed by 3,4-dihydroxyphenylacetaldehyde synthase: Dsim_amd (Dsimw501_GD24184).
3,4-Dihydroxyphenylacetaldehyde => 3,4-Dihydroxyphenylacetate. 3,4-Dihydroxyphenylacetaldehyde + NAD+ + H2O <=> 3,4-Dihydroxyphenylacetate + NADH + H+ (R03300, EC 1.2.1.5). Catalysed by aldehyde dehydrogenase (NAD(P)+): Dsim_GD10252 (Dsimw501_GD10252).
3,4-Dihydroxyphenylacetaldehyde => 3,4-Dihydroxyphenylacetate. 3,4-Dihydroxyphenylacetaldehyde + NADP+ + H2O <=> 3,4-Dihydroxyphenylacetate + NADPH + H+ (R03302, EC 1.2.1.5). Catalysed by aldehyde dehydrogenase (NAD(P)+): Dsim_GD10252.
L-Dopachrome <=> 5,6-Dihydroxyindole-2-carboxylate (R03673, EC 5.3.3.12). Catalysed by dopachrome tautomerase: Dsim_GD20529 (Dsimw501_GD20529), Dsim_GD20528 (Dsimw501_GD20528).
5,6-Dihydroxyindole => Indole-5,6-quinone. 2 5,6-Dihydroxyindole + Oxygen <=> 2 Indole-5,6-quinone + 2 H2O (R04884, EC 1.14.18.1). Catalysed by tyrosinase: Dsim_GD11733, Dsim_GD25430.
L-Tyrosine => Tyramine. L-Tyrosine <=> Tyramine + CO2 (R00736, EC 4.1.1.28). Catalysed by aromatic-L-amino-acid/L-tryptophan decarboxylase: Dsim_Ddc.
4-Hydroxyphenylacetaldehyde <=> 4-Hydroxyphenylacetate. 4-Hydroxyphenylacetaldehyde + NAD+ + H2O <=> 4-Hydroxyphenylacetate + NADH + H+ (R02695, EC 1.2.1.5). Catalysed by aldehyde dehydrogenase (NAD(P)+): Dsim_GD10252.
3-Fumarylpyruvate => Pyruvate + Fumarate. 3-Fumarylpyruvate + H2O <=> Fumarate + Pyruvate (R01085, EC 3.7.1.5). Catalysed by acylpyruvate hydrolase: Dsim_GD19399 (Dsimw501_GD19399).
4-Hydroxyphenylacetaldehyde <=> 4-Hydroxyphenylacetate. 4-Hydroxyphenylacetaldehyde + NADP+ + H2O <=> 4-Hydroxyphenylacetate + NADPH + H+ (R02697, EC 1.2.1.5). Catalysed by aldehyde dehydrogenase (NAD(P)+): Dsim_GD10252.
L-Tyrosine => Dopaquinone. 3,4-Dihydroxy-L-phenylalanine + L-Tyrosine + Oxygen <=> Dopaquinone + 3,4-Dihydroxy-L-phenylalanine + H2O (R02078, EC 1.14.18.1). Catalysed by tyrosinase: Dsim_GD11733, Dsim_GD25430.
3-Methoxy-4-hydroxyphenylacetaldehyde => Homovanillate. 3-Methoxy-4-hydroxyphenylacetaldehyde + NAD+ + H2O <=> Homovanillate + NADH + H+ (R04888, EC 1.2.1.5). Catalysed by aldehyde dehydrogenase (NAD(P)+): Dsim_GD10252.
3-Methoxy-4-hydroxyphenylacetaldehyde => Homovanillate. 3-Methoxy-4-hydroxyphenylacetaldehyde + NADP+ + H2O <=> Homovanillate + NADPH + H+ (R04889, EC 1.2.1.5). Catalysed by aldehyde dehydrogenase (NAD(P)+): Dsim_GD10252.
3,4-Dihydroxymandelaldehyde <=> 3,4-Dihydroxymandelate. 3,4-Dihydroxymandelaldehyde + NAD+ + H2O <=> 3,4-Dihydroxymandelate + NADH + H+ (R04882, EC 1.2.1.5). Catalysed by aldehyde dehydrogenase (NAD(P)+): Dsim_GD10252.
3,4-Dihydroxymandelaldehyde <=> 3,4-Dihydroxymandelate. 3,4-Dihydroxymandelaldehyde + NADP+ + H2O <=> 3,4-Dihydroxymandelate + NADPH + H+ (R04883, EC 1.2.1.5). Catalysed by aldehyde dehydrogenase (NAD(P)+): Dsim_GD10252.
3-Methoxy-4-hydroxyphenylglycolaldehyde => 3-Methoxy-4-hydroxymandelate. 3-Methoxy-4-hydroxyphenylglycolaldehyde + NAD+ + H2O <=> 3-Methoxy-4-hydroxymandelate + NADH + H+ (R04891, EC 1.2.1.5). Catalysed by aldehyde dehydrogenase (NAD(P)+): Dsim_GD10252.
3-Methoxy-4-hydroxyphenylglycolaldehyde => 3-Methoxy-4-hydroxymandelate. 3-Methoxy-4-hydroxyphenylglycolaldehyde + NADP+ + H2O <=> 3-Methoxy-4-hydroxymandelate + NADPH + H+ (R04892, EC 1.2.1.5). Catalysed by aldehyde dehydrogenase (NAD(P)+): Dsim_GD10252.
3,4-Dihydroxyphenylethyleneglycol <=> 3,4-Dihydroxymandelaldehyde. 3,4-Dihydroxyphenylethyleneglycol + NAD+ <=> 3,4-Dihydroxymandelaldehyde + NADH + H+ (R04880, EC 1.1.1.1). Catalysed by alcohol dehydrogenase: Dsim_Adh (Dsimw501_GD23968); S-(hydroxymethyl)glutathione dehydrogenase / alcohol dehydrogenase: Dsim_GD20694 (Dsimw501_GD20694).

[Other genes on the map]
Dsim_GD10313 (Dsimw501_GD10313): uncharacterized protein [K22329; EC 4.1.1.25]
Dsim_GD10312 (Dsimw501_GD10312): uncharacterized protein, isoform C [K22329; EC 4.1.1.25]

[Compounds on the reference map, across all species]
Pyruvate; Succinate; L-Tyrosine; Fumarate; Phenol; Acetoacetate; Succinate semialdehyde; 3,4-Dihydroxy-L-phenylalanine; Tyramine; Hydroquinone; Homogentisate; L-Noradrenaline; 2,5-Dihydroxybenzoate; 4-Hydroxyphenylacetate; L-Adrenaline; 4-Coumarate; Dopaquinone; 4-Maleylacetoacetate; 3,5-Diiodo-L-tyrosine; 4-Fumarylacetoacetate; 3,4-Dihydroxyphenylacetate; 3-(4-Hydroxyphenyl)pyruvate; Maleic acid; L-Dopachrome; Thyroxine; Rosmarinate; Maleylpyruvate; N-Methyltyramine; Triiodothyronine; 3-Fumarylpyruvate; 3-Iodo-L-tyrosine; 2-Oxohept-3-enedioate; 4-Chlorophenylacetate; Dopamine; 4-Hydroxyphenylacetaldehyde; (R)-3-(4-Hydroxyphenyl)lactate; 3,4-Dihydroxyphenylacetaldehyde; 3-(3,4-Dihydroxyphenyl)pyruvate; 5-Carboxy-2-oxohept-3-enedioate; 5,6-Dihydroxyindole-2-carboxylate; 5-Carboxymethyl-2-hydroxymuconate; 3-Amino-3-(4-hydroxyphenyl)propanoate; 2-Hydroxy-5-carboxymethylmuconate semialdehyde; 4-(L-Alanin-3-yl)-2-hydroxy-cis,cis-muconate 6-semialdehyde; 5-(L-Alanin-3-yl)-2-hydroxy-cis,cis-muconate 6-semialdehyde; 4-Hydroxyphenylacetyl-CoA; 2-Hydroxy-3-(4-hydroxyphenyl)propenoate; 3,4-Dihydroxyphenylethyleneglycol; 3,4-Dihydroxymandelaldehyde; 5,6-Dihydroxyindole; Indole-5,6-quinone; 3,4-Dihydroxymandelate; 3-Methoxy-4-hydroxyphenylacetaldehyde; Homovanillate; 3-Methoxy-4-hydroxyphenylglycolaldehyde; 3-Methoxy-4-hydroxymandelate; Gentisate aldehyde; 3-Methoxytyramine; L-Metanephrine; L-Normetanephrine; 3-Hydroxyphenylacetate; 3-Methoxy-4-hydroxyphenylethyleneglycol; 4-Hydroxyphenylacetylglutamic acid; p-Hydroxyphenylacetylglycine; 2-Hydroxyhepta-2,4-dienedioate; 2-Carboxy-2,3-dihydro-5,6-dihydroxyindole; 4-Hydroxyphenylethanol; Salidroside; Stizolobate; Stizolobinate; Hordenine; 2,4-Dihydroxyhept-2-enedioate; 3,4-Dihydroxyphenylpropanoate; Cysteinyldopa; Phaeomelanin; Eumelanin; 5,6-Indolequinone-2-carboxylic acid; (R)-3-(3,4-Dihydroxyphenyl)lactate

[Modules complete in this genome]
Tyrosine degradation, tyrosine => homogentisate (M00044)

[Related pathways]
Citrate cycle (TCA cycle); Phenylalanine metabolism; Phenylalanine, tyrosine and tryptophan biosynthesis; Pyruvate metabolism; Butanoate metabolism
